# Quorum sensing - Tepidiforma flava
KEGG pathway tfla02024
Organism: Tepidiforma flava (Prokaryotes > Bacteria > Chloroflexota > Tepidiforma)
Genes are placed on KEGG's reference pathway by orthology. The organism may not use every step.
Class: Cellular Processes > Cellular community - prokaryotes

Quorum sensing (QS) is a regulatory system that allows bacteria to share information about cell density and adjust gene expression accordingly. All QS bacteria produce and release chemical signal molecules called autoinducers (AIs) that increase in concentration as a function of cell density. The most commonly studied AIs belong to one of the following three categories: acylated homoserine lactones, also referred to as AI-1, used by Gram-negative bacteria; peptide signals, used by Gram-positive bacteria; and AI-2, used by both Gram-negative and Gram-positive bacteria. QS can be divided into at least 4 steps: production of AIs by the bacterial cell; release of AIs, either actively or passively, into the surrounding environment; recognition of AIs by specific receptors; and leading to changes in gene regulation once they exceed a threshold concentration. The processes controlled by QS include virulence, competence, conjugation, antibiotic production, motility, sporulation, and biofilm formation.

## Genes
* trpE (O0235_10905): anthranilate synthase component I [K01657; EC 4.1.3.27]
* O0235_00380: response regulator transcription factor [K07667]
* O0235_14420: response regulator transcription factor [K07667]
* O0235_06870: ABC transporter substrate-binding protein [K01999]
* O0235_02360: branched-chain amino acid ABC transporter permease [K01997]
* O0235_06880: branched-chain amino acid ABC transporter permease [K01997]
* O0235_02355: branched-chain amino acid ABC transporter permease [K01998]
* O0235_06875: branched-chain amino acid ABC transporter permease [K01998]
* O0235_02350: ATP-binding cassette domain-containing protein [K01995]
* O0235_06890: ABC transporter ATP-binding protein [K01995]
* O0235_02345: ABC transporter ATP-binding protein [K01996]
* O0235_06885: ABC transporter ATP-binding protein [K01996]
* O0235_12535: AMP-binding protein [K01897; EC 6.2.1.3]
* O0235_10100: Crp/Fnr family transcriptional regulator [K10914]
* ribD (O0235_03245): bifunctional diaminohydroxyphosphoribosylaminopyrimidine deaminase/5-amino-6-(5-phosphoribosylamino)uracil reductase RibD [K11752; EC 3.5.4.26, 1.1.1.193]
* O0235_13745: peptide ABC transporter substrate-binding protein [K15580]
* O0235_13740: ABC transporter permease [K15581]
* O0235_13735: ABC transporter permease [K15582]
* O0235_13390: ABC transporter ATP-binding protein [K15583]
* O0235_13385: dipeptide ABC transporter ATP-binding protein [K10823]
* O0235_05565: ABC transporter substrate-binding protein [K02035]
* O0235_06015: ABC transporter substrate-binding protein [K02035]
* O0235_08715: ABC transporter substrate-binding protein [K02035]
* O0235_09050: ABC transporter substrate-binding protein [K02035]
* O0235_10380: ABC transporter substrate-binding protein [K02035]
* O0235_11775: peptide ABC transporter substrate-binding protein [K02035]
* O0235_02655: ABC transporter permease [K02033]
* O0235_05705: ABC transporter permease [K02033]
* O0235_06020: ABC transporter permease [K02033]
* O0235_09055: ABC transporter permease [K02033]
* O0235_10375: ABC transporter permease [K02033]
* O0235_10640: ABC transporter permease [K02033]
* O0235_12185: ABC transporter permease [K02033]
* O0235_02650: ABC transporter permease [K02034]
* O0235_05700: ABC transporter permease [K02034]
* O0235_06025: ABC transporter permease [K02034]
* O0235_09060: ABC transporter permease [K02034]
* O0235_10370: ABC transporter permease [K02034]
* O0235_12190: ABC transporter permease [K02034]
* O0235_04690: ABC transporter ATP-binding protein [K02031]
* O0235_07130: YidC/Oxa1 family membrane protein insertase [K03217]
* secE (O0235_12200): preprotein translocase subunit SecE [K03073]
* secG (O0235_11780): preprotein translocase subunit SecG [K03075]
* secY (O0235_03495): preprotein translocase subunit SecY [K03076]
* yajC (O0235_10125): preprotein translocase subunit YajC [K03210]
* O0235_06130: preprotein translocase subunit SecA [K03070; EC 7.4.2.8]
* ftsY (O0235_14815): signal recognition particle-docking protein FtsY [K03110]
* ffh (O0235_02825): signal recognition particle protein [K03106; EC 3.6.5.4]

## Compounds on the reference map, across all species
Oxygen; Orthophosphate; Sulfate; Succinate semialdehyde; 4-Aminobutanoate; L-Noradrenaline; L-Adrenaline; L-Fucose; N-Butyryl-L-homoserine lactone; N-(3-Oxooctanoyl)homoserine lactone; N-Heptanoylhomoserine lactone; N-(3-Hydroxy-7-cis-tetradecenoyl)homoserine lactone; 2-Heptyl-3-hydroxy-quinolone; AI-2; 3',5'-Cyclic diGMP; CAI-1; N-Acyl-L-homoserine lactone; cis-11-Methyl-2-dodecenoic acid; 2-Heptyl-4(1H)-quinolone; N-(4-Coumaroyl)-L-homoserine lactone; (4S)-4-Hydroxy-5-phosphooxypentane-2,3-dione; N-(3-Hydroxybutanoyl)-L-homoserine lactone; N-Hexanoyl-L-homoserine lactone; N-(3-Oxohexanoyl)-L-homoserine lactone; N-Octanoyl-L-homoserine lactone; N-3-Hydroxyoctanoyl-L-homoserine lactone; N-3-Oxo-dodecanoyl-L-homoserine lactone; cis-2-Dodecenoic acid; AIP-1; CSP; CSP; Blp; SHP2; SHP3; cCF10; iCF10; cAD1; iAD1; ComX pheromone; PhrA pentapeptide; PhrC pentapeptide; PhrE pentapeptide; PhrF pentapeptide; PhrG pentapeptide; PhrH pentapeptide; PhrK pentapeptide; NprX peptide; PapR peptide; AIP-2; AIP-3; AIP-4; AgrD peptide; AgrD1 peptide; GBAP; R-THMF

## Related pathways
* Flagellar assembly
